Carnitine metabolism in Litoreibacter roseus

Class: Amine and polyamine metabolism. Proteins placed by automatic annotation (unreviewed entries).

Member: carnitine 3-dehydrogenase (EC 1.1.1.108). Genes: lcdH (KIN_05100, A0A6N6JBC9)
  carnitine + NAD(+) = 3-dehydrocarnitine + NADH + H(+) [RHEA:19265]
